# Solute transport > channels > VIC superfamily > voltage-gated calcium cation channel (TPC)

Organism: Marchantia polymorpha
Source: MapMan bin assignment (PLAZA 5.0)

Genes assigned to this bin (3):
- Mapoly0050s0061
- Mapoly0062s0036
- Mapoly0002s0274

Identifier: 24.3.2.1
Parent bin: Solute transport > channels > VIC superfamily
